AGORA2 Proteus vulgaris NCTC10376: Respiration
Organism: Proteus vulgaris NCTC10376
20 reactions and 21 genes.
Reactions are grouped by the subsystem they have in other AGORA2 strains.

1. ATP synthase (four protons for one ATP), periplasmatic
   ADP [cytoplasm] + 4 H+ [periplasm] + phosphate [cytoplasm] => ATP [cytoplasm] + H2O [cytoplasm] + 3 H+ [cytoplasm]

2. cytochrome oxidase bd (ubiquinol-8: 2 protons), periplasmatic
   2 H+ [cytoplasm] + 0.5 O2 [cytoplasm] + Ubiquinol-8 [cytoplasm] => H2O [cytoplasm] + 2 H+ [periplasm] + Ubiquinone-8 [cytoplasm]

3. formate dehydrogenase (quinone-8: 2 protons), periplasmatic
   Formate [cytoplasm] + 3 H+ [cytoplasm] + Ubiquinone-8 [cytoplasm] => CO2 [cytoplasm] + 2 H+ [periplasm] + Ubiquinol-8 [cytoplasm]

4. ferredoxin oxidoreductase, EC 1.18.1.2
   Reduced ferredoxin + NADP+ <=> Oxidized ferredoxin + H+ + NADPH  (cytoplasm)
   Genes: Proteus_vulgaris_NCTC10376__.RAST.CDS.2036

5. hydrogenase (ubiquinone-8: 2 protons), periplasmatic
   Hydrogen [cytoplasm] + 2 H+ [cytoplasm] + Ubiquinone-8 [cytoplasm] => 2 H+ [periplasm] + Ubiquinol-8 [cytoplasm]

6. NADH dehydrogenase (ubiquinone-8 ), EC 1.6.5.3
   H+ + NADH + Ubiquinone-8 => NAD+ + Ubiquinol-8  (cytoplasm)
   Genes: Proteus_vulgaris_NCTC10376__.RAST.CDS.729

7. NADH dehydrogenase (ubiquinone-8 & 3.5 protons), periplasmatic
   4.5 H+ [cytoplasm] + NADH [cytoplasm] + Ubiquinone-8 [cytoplasm] => 3.5 H+ [periplasm] + NAD+ [cytoplasm] + Ubiquinol-8 [cytoplasm]

8. Nitrate reductase (Ubiquinol-8), periplasmatic
   2 H+ [cytoplasm] + Nitrate [cytoplasm] + Ubiquinol-8 [cytoplasm] => H2O [cytoplasm] + 2 H+ [periplasm] + Nitrite [cytoplasm] + Ubiquinone-8 [cytoplasm]

9. nitrite Reductase (NADH), EC 1.7.1.15
   5 H+ + 3 NADH + Nitrite => 2 H2O + 3 NAD+ + Ammonium  (cytoplasm)
   Genes: Proteus_vulgaris_NCTC10376__.RAST.CDS.3886 and Proteus_vulgaris_NCTC10376__.RAST.CDS.3885 and unknown gene

10. Nitrite reductase (NADP), EC 1.7.1.4
   5 H+ + 3 NADPH + Nitrite => 2 H2O + 3 NADP+ + Ammonium  (cytoplasm)
   Genes: Proteus_vulgaris_NCTC10376__.RAST.CDS.3885 or Proteus_vulgaris_NCTC10376__.RAST.CDS.3886

11. cytochrome oxidase bd (menaquinol-8: 2 protons), periplasmatic
   2 H+ [cytoplasm] + Menaquinol 8 [cytoplasm] + 0.5 O2 [cytoplasm] => H2O [cytoplasm] + 2 H+ [periplasm] + Menaquinone 8 [cytoplasm]

12. Hydrogenase (menaquinone8: 2 protons), periplasmatic
   Hydrogen [cytoplasm] + 2 H+ [cytoplasm] + Menaquinone 8 [cytoplasm] => 2 H+ [periplasm] + Menaquinol 8 [cytoplasm]

13. Dimethyl sulfoxide reductase (Menaquinol 8), EC 1.8.5.3
   Dimethyl sulfoxide + Menaquinol 8 => Dimethyl sulfide + H2O + Menaquinone 8  (cytoplasm)
   Genes: (Proteus_vulgaris_NCTC10376__.RAST.CDS.4072 or Proteus_vulgaris_NCTC10376__.RAST.CDS.1336 or Proteus_vulgaris_NCTC10376__.RAST.CDS.3429 or Proteus_vulgaris_NCTC10376__.RAST.CDS.2293 or Proteus_vulgaris_NCTC10376__.RAST.CDS.4037) and (Proteus_vulgaris_NCTC10376__.RAST.CDS.3430 or Proteus_vulgaris_NCTC10376__.RAST.CDS.4073 or Proteus_vulgaris_NCTC10376__.RAST.CDS.1335 or Proteus_vulgaris_NCTC10376__.RAST.CDS.2294 or Proteus_vulgaris_NCTC10376__.RAST.CDS.4036) and (Proteus_vulgaris_NCTC10376__.RAST.CDS.3428 or Proteus_vulgaris_NCTC10376__.RAST.CDS.4038 or Proteus_vulgaris_NCTC10376__.RAST.CDS.2292 or Proteus_vulgaris_NCTC10376__.RAST.CDS.1337 or Proteus_vulgaris_NCTC10376__.RAST.CDS.4071)

14. NADH dehydrogenase (menaquinone-8 & 0 protons), EC 1.6.5.3
   H+ + Menaquinone 8 + NADH => Menaquinol 8 + NAD+  (cytoplasm)
   Genes: Proteus_vulgaris_NCTC10376__.RAST.CDS.729

15. Nitrate reductase (Menaquinol-8), periplasmatic
   2 H+ [cytoplasm] + Menaquinol 8 [cytoplasm] + Nitrate [cytoplasm] => H2O [cytoplasm] + 2 H+ [periplasm] + Menaquinone 8 [cytoplasm] + Nitrite [cytoplasm]

16. Trimethylamine N-oxide reductase (menaquinol 8), EC 1.6.6.9
   H+ + Menaquinol 8 + Trimethylamine N-oxide => H2O + Menaquinone 8 + trimethylamine  (cytoplasm)
   Genes: (Proteus_vulgaris_NCTC10376__.RAST.CDS.4038 or Proteus_vulgaris_NCTC10376__.RAST.CDS.3428 or Proteus_vulgaris_NCTC10376__.RAST.CDS.1337 or Proteus_vulgaris_NCTC10376__.RAST.CDS.2292 or Proteus_vulgaris_NCTC10376__.RAST.CDS.4071) and (Proteus_vulgaris_NCTC10376__.RAST.CDS.4036 or Proteus_vulgaris_NCTC10376__.RAST.CDS.2294 or Proteus_vulgaris_NCTC10376__.RAST.CDS.1335 or Proteus_vulgaris_NCTC10376__.RAST.CDS.3430 or Proteus_vulgaris_NCTC10376__.RAST.CDS.4073) and (Proteus_vulgaris_NCTC10376__.RAST.CDS.3429 or Proteus_vulgaris_NCTC10376__.RAST.CDS.1336 or Proteus_vulgaris_NCTC10376__.RAST.CDS.4072 or Proteus_vulgaris_NCTC10376__.RAST.CDS.2293 or Proteus_vulgaris_NCTC10376__.RAST.CDS.4037)

17. Dimethyl sulfoxide reductase (Demethylmenaquinol 8), EC 1.8.5.3
   2-Demethylmenaquinol 8 + Dimethyl sulfoxide => 2-Demethylmenaquinone 8 + Dimethyl sulfide + H2O  (cytoplasm)
   Genes: (Proteus_vulgaris_NCTC10376__.RAST.CDS.3429 or Proteus_vulgaris_NCTC10376__.RAST.CDS.4072 or Proteus_vulgaris_NCTC10376__.RAST.CDS.1336 or Proteus_vulgaris_NCTC10376__.RAST.CDS.4037 or Proteus_vulgaris_NCTC10376__.RAST.CDS.2293) and (Proteus_vulgaris_NCTC10376__.RAST.CDS.3428 or Proteus_vulgaris_NCTC10376__.RAST.CDS.4038 or Proteus_vulgaris_NCTC10376__.RAST.CDS.2292 or Proteus_vulgaris_NCTC10376__.RAST.CDS.1337 or Proteus_vulgaris_NCTC10376__.RAST.CDS.4071) and (Proteus_vulgaris_NCTC10376__.RAST.CDS.4036 or Proteus_vulgaris_NCTC10376__.RAST.CDS.2294 or Proteus_vulgaris_NCTC10376__.RAST.CDS.4073 or Proteus_vulgaris_NCTC10376__.RAST.CDS.3430 or Proteus_vulgaris_NCTC10376__.RAST.CDS.1335)

18. Hydrogenase (Demethylmenaquinone-8: 2 protons), EC 1.12.99.6
   2-Demethylmenaquinone 8 + Hydrogen => 2-Demethylmenaquinol 8  (cytoplasm)
   Genes: Proteus_vulgaris_NCTC10376__.RAST.CDS.1475 and Proteus_vulgaris_NCTC10376__.RAST.CDS.1472

19. Trimethylamine N-oxide reductase (demethylmenaquinol 8), EC 1.6.6.9
   2-Demethylmenaquinol 8 + H+ + Trimethylamine N-oxide => 2-Demethylmenaquinone 8 + H2O + trimethylamine  (cytoplasm)
   Genes: (Proteus_vulgaris_NCTC10376__.RAST.CDS.3428 or Proteus_vulgaris_NCTC10376__.RAST.CDS.4038 or Proteus_vulgaris_NCTC10376__.RAST.CDS.2292 or Proteus_vulgaris_NCTC10376__.RAST.CDS.1337 or Proteus_vulgaris_NCTC10376__.RAST.CDS.4071) and (Proteus_vulgaris_NCTC10376__.RAST.CDS.2294 or Proteus_vulgaris_NCTC10376__.RAST.CDS.4036 or Proteus_vulgaris_NCTC10376__.RAST.CDS.1335 or Proteus_vulgaris_NCTC10376__.RAST.CDS.3430 or Proteus_vulgaris_NCTC10376__.RAST.CDS.4073) and (Proteus_vulgaris_NCTC10376__.RAST.CDS.4072 or Proteus_vulgaris_NCTC10376__.RAST.CDS.1336 or Proteus_vulgaris_NCTC10376__.RAST.CDS.3429 or Proteus_vulgaris_NCTC10376__.RAST.CDS.2293 or Proteus_vulgaris_NCTC10376__.RAST.CDS.4037)

20. NADH dehydrogenase (demethylmenaquinone-8 & 0 protons), EC 1.6.5.3
   2-Demethylmenaquinone 8 + H+ + NADH => 2-Demethylmenaquinol 8 + NAD+  (cytoplasm)
   Genes: Proteus_vulgaris_NCTC10376__.RAST.CDS.729